EMBL GEMs Lysinimicrobium rhizosphaerae NBRC 109397: Transport, Outer Membrane Porin
Organism: Lysinimicrobium rhizosphaerae NBRC 109397
26 reactions and 1 gene.
The model file names no subsystems; reactions are grouped by the subsystem or pathway that their identifiers have in BiGG, VMH, KEGG or MetaCyc, so a group may be only a fragment of its pathway.

1. LalaDgluMdap (tripeptide) transport via diffusion (extracellular to periplasm) (3PEPTtex)
   L-alanine-D-glutamate-meso-2,6-diaminoheptanedioate [extracellular space] ⇌ L-alanine-D-glutamate-meso-2,6-diaminoheptanedioate [periplasm]

2. Adenine transport via diffusion (extracellular to periplasm) (ADEtex)
   Adenine [extracellular space] ⇌ Adenine [periplasm]

3. GlcNAc-anhMurNAc transport via diffusion (extracellular to periplasm) (ANHGMtex)
   N-Acetyl-D-glucosamine(anhydrous)N-Acetylmuramic acid [extracellular space] ⇌ N-Acetyl-D-glucosamine(anhydrous)N-Acetylmuramic acid [periplasm]

4. L-aspartate transport via diffusion (extracellular to periplasm) (ASPtex)
   L-Aspartate [extracellular space] ⇌ L-Aspartate [periplasm]

5. Cadmium (Cd+2) transport via diffusion (extracellular to periplasm) (CD2tex)
   Cadmium [extracellular space] ⇌ Cadmium [periplasm]

6. L-Cysteinylglycine transport via diffusion (extracellular to periplasm) (CGLYtex)
   Cys-Gly [extracellular space] ⇌ Cys-Gly [periplasm]

7. Chloride (Cl-1) transport via diffusion (extracellular to periplasm) (CLtex)
   Chloride [extracellular space] ⇌ Chloride [periplasm]

8. Cobalt (Co+2) transport via diffusion (extracellular to periplasm) (COBALT2tex)
   Co2+ [extracellular space] ⇌ Co2+ [periplasm]

9. D-arabinose transport via diffusion (extracellular to periplasm) (DARBtex)
   D Arabinose [extracellular space] ⇌ D Arabinose [periplasm]
   Genes: WP_062311352.1

10. Decanoate transport via diffusion (extracellular to periplasm) (DCAtex)
   Decanoate (n-C10:0) [extracellular space] ⇌ Decanoate (n-C10:0) [periplasm]

11. Formaldehyde transport via diffusion (extracellular to periplasm) (FALDtex)
   Formaldehyde [extracellular space] ⇌ Formaldehyde [periplasm]

12. D-fructose transport via diffusion (extracellular to periplasm) (FRUtex)
   D-Fructose [extracellular space] ⇌ D-Fructose [periplasm]

13. Glycero-3-phosphoethanolamine transport via diffusion (extracellular to periplasm) (G3PEtex)
   Sn-Glycero-3-phosphoethanolamine [extracellular space] ⇌ Sn-Glycero-3-phosphoethanolamine [periplasm]

14. Glycerophoglycerol transport via diffusion (extracellular to periplasm) (G3PGtex)
   Glycerophosphoglycerol [extracellular space] ⇌ Glycerophosphoglycerol [periplasm]

15. H2O transport via diffusion (extracellular to periplasm) (H2Otex)
   H2O [extracellular space] ⇌ H2O [periplasm]
   Genes: none (spontaneous)

16. L-histidine transport via diffusion (extracellular to periplasm) (HIStex)
   L-Histidine [extracellular space] ⇌ L-Histidine [periplasm]

17. Hexanoate transport via diffusion (extracellular to periplasm) (HXAtex)
   Hexanoate (n-C6:0) [extracellular space] ⇌ Hexanoate (n-C6:0) [periplasm]

18. L-leucine transport via diffusion (extracellular to periplasm) (LEUtex)
   L-Leucine [extracellular space] ⇌ L-Leucine [periplasm]

19. Melibiose transport via diffusion (extracellular to periplasm) (MELIBtex)
   Melibiose [extracellular space] ⇌ Melibiose [periplasm]

20. Magnesium (Mg+2) transport via diffusion (extracellular to periplasm) (MG2tex)
   Magnesium [extracellular space] ⇌ Magnesium [periplasm]

21. Ammonia transport via diffusion (extracellular to periplasm) (NH4tex)
   Ammonium [extracellular space] ⇌ Ammonium [periplasm]
   Genes: none (spontaneous)

22. Octanoate transport via diffusion (extracellular to periplasm) (OCTAtex)
   Octanoate (n-C8:0) [extracellular space] ⇌ Octanoate (n-C8:0) [periplasm]

23. L-Prolinylglycine transport via diffusion (extracellular to periplasm) (PROGLYtex)
   L-Prolinylglycine [extracellular space] ⇌ L-Prolinylglycine [periplasm]

24. Ribose transport via diffusion (extracellular to periplasm) (RIBtex)
   D-Ribose [extracellular space] ⇌ D-Ribose [periplasm]

25. L-serine transport via diffusion (extracellular to periplasm) (SERtex)
   L-Serine [extracellular space] ⇌ L-Serine [periplasm]

26. Uracil transport via diffusion (extracellular to periplasm) (URAtex)
   Uracil [extracellular space] ⇌ Uracil [periplasm]